Ligand: CADM2
Organism: Equus caballus

Receptors in cell-cell communication lists:
1. CADM1: listed by ConnectomeDB2025; inferred from the human pair; PMID 30131958
2. CADM2: listed by ConnectomeDB2025; inferred from the human pair; PMID 30131958
3. CADM3: listed by ConnectomeDB2025; inferred from the human pair; PMID 30131958
4. CADM4: listed by ConnectomeDB2025; inferred from the human pair; PMID 30131958